Organism: Flavobacterium hydrophilum. Proteins placed by automatic annotation (unreviewed entries).

Sub-pathway: FAD from FMN
Step 1 of 1: FAD synthase (EC 2.7.7.2); riboflavin kinase (EC 2.7.1.26). Genes: DMB68_13990 (A0A2V4C126)
  FMN + ATP + H(+) = FAD + diphosphate [RHEA:17237]
  riboflavin + ATP = FMN + ADP + H(+) [RHEA:14357]

Pathway: FAD biosynthesis (cofactor biosynthesis) in Flavobacterium hydrophilum.
